XMP biosynthesis via salvage pathway in Ferrimonas sediminum

Class: Purine metabolism. Proteins placed by automatic annotation (unreviewed entries).

Sub-pathway: XMP from xanthine
Step 1 of 1: xanthine phosphoribosyltransferase (EC 2.4.2.22); hypoxanthine phosphoribosyltransferase (EC 2.4.2.8). Genes: gpt (SAMN04488540_12720, A0A1G9B4F8)
  XMP + diphosphate = xanthine + 5-phospho-alpha-D-ribose 1-diphosphate [RHEA:10800]
  GMP + diphosphate = guanine + 5-phospho-alpha-D-ribose 1-diphosphate [RHEA:25424]
  IMP + diphosphate = hypoxanthine + 5-phospho-alpha-D-ribose 1-diphosphate [RHEA:17973]
